Gluconeogenesis in Perkinsus chesapeaki

Class: Carbohydrate biosynthesis. Proteins placed by automatic annotation (unreviewed entries).

Member: triose-phosphate isomerase (EC 5.3.1.1). Genes: FOL47_009100 (A0A7J6LAE8), TPI1 (FOL47_004350, A0A7J6M4C7), FOL47_003120 (A0A7J6M9S2)
  D-glyceraldehyde 3-phosphate = dihydroxyacetone phosphate [RHEA:18585]
Member: phosphoenolpyruvate carboxykinase (ATP) (EC 4.1.1.49). Genes: PCK1 (FOL47_009065, A0A7J6MSF4), FOL47_003517 (A0A7J6N016)
  oxaloacetate + ATP = phosphoenolpyruvate + ADP + CO2 [RHEA:18617]
